Organism: Setaria italica
Source: PlantRegMap
Method: promoter motif matches that lie in conserved elements or pass the FunTFBS conservation filter

Targets with a functional binding site (FunTFBS) (285):
Seita.1G002100, Seita.1G002200, Seita.1G008700, Seita.1G048100, Seita.1G056000, Seita.1G081000, Seita.1G092600, Seita.1G129700, Seita.1G137700, Seita.1G146200, Seita.1G172900, Seita.1G180100, Seita.1G185300, Seita.1G185600, Seita.1G195000, Seita.1G231800, Seita.1G242000, Seita.1G251000, Seita.1G272000, Seita.1G342200, Seita.1G359700, Seita.2G028700, Seita.2G033000, Seita.2G042700, Seita.2G053100,
Seita.2G116100, Seita.2G125900, Seita.2G126000, Seita.2G143600, Seita.2G145200, Seita.2G145400, Seita.2G179000, Seita.2G207400, Seita.2G219800, Seita.2G220900, Seita.2G225500, Seita.2G231200, Seita.2G242400, Seita.2G253800, Seita.2G267600, Seita.2G267900, Seita.2G302500, Seita.2G304600, Seita.2G336700, Seita.2G344500, Seita.2G353600, Seita.2G355800, Seita.2G374700, Seita.2G387700, Seita.2G416600,
Seita.2G429300, Seita.2G440700, Seita.3G000500, Seita.3G002000, Seita.3G019500, Seita.3G029800, Seita.3G039100, Seita.3G039200, Seita.3G041400, Seita.3G043800, Seita.3G045300, Seita.3G054500, Seita.3G072200, Seita.3G095700, Seita.3G103900, Seita.3G106200, Seita.3G120700, Seita.3G135200, Seita.3G135300, Seita.3G138500, Seita.3G172400, Seita.3G176400, Seita.3G187600, Seita.3G190800, Seita.3G199500,
Seita.3G213800, Seita.3G228100, Seita.3G228700, Seita.3G231500, Seita.3G249400, Seita.3G258000, Seita.3G262500, Seita.3G276700, Seita.3G282600, Seita.3G284400, Seita.3G286500, Seita.3G294100, Seita.3G316600, Seita.3G332700, Seita.3G333800, Seita.3G334500, Seita.3G344300, Seita.3G347900, Seita.3G369800, Seita.3G377400, Seita.3G380900, Seita.3G381500, Seita.4G040200, Seita.4G048900, Seita.4G051000,
Seita.4G077400, Seita.4G094600, Seita.4G097900, Seita.4G101800, Seita.4G131200, Seita.4G137500, Seita.4G139900, Seita.4G182100, Seita.4G190400, Seita.4G196500, Seita.4G197000, Seita.4G210400, Seita.4G222700, Seita.4G229400, Seita.4G235300, Seita.4G240000, Seita.4G245800, Seita.4G259400, Seita.4G268500, Seita.4G290000, Seita.5G005800, Seita.5G008600, Seita.5G014000, Seita.5G019200, Seita.5G037700,
Seita.5G059100, Seita.5G066800, Seita.5G073100, Seita.5G092200, Seita.5G108700, Seita.5G117600, Seita.5G129300, Seita.5G129400, Seita.5G139000, Seita.5G139100, Seita.5G140800, Seita.5G142100, Seita.5G146500, Seita.5G164200, Seita.5G173700, Seita.5G178300, Seita.5G187400, Seita.5G191200, Seita.5G205800, Seita.5G218200, Seita.5G220100, Seita.5G231300, Seita.5G258600, Seita.5G263300, Seita.5G270300,
Seita.5G273200, Seita.5G290800, Seita.5G292300, Seita.5G293700, Seita.5G310300, Seita.5G315100, Seita.5G316600, Seita.5G320700, Seita.5G325200, Seita.5G340400, Seita.5G394500, Seita.5G401000, Seita.5G404500, Seita.5G405800, Seita.5G418800, Seita.5G438000, Seita.5G444600, Seita.5G449800, Seita.5G464900, Seita.6G010200, Seita.6G010900, Seita.6G020100, Seita.6G037200, Seita.6G053700, Seita.6G059400,
Seita.6G081900, Seita.6G097300, Seita.6G097700, Seita.6G114300, Seita.6G137600, Seita.6G155200, Seita.6G173900, Seita.6G190900, Seita.6G205600, Seita.6G211200, Seita.6G221500, Seita.6G223100, Seita.6G223200, Seita.6G226500, Seita.6G254300, Seita.6G254400, Seita.7G044800, Seita.7G056500, Seita.7G078700, Seita.7G098700, Seita.7G100300, Seita.7G136000, Seita.7G146700, Seita.7G160500, Seita.7G182900,
Seita.7G210700, Seita.7G211100, Seita.7G215100, Seita.7G216300, Seita.7G232700, Seita.7G264300, Seita.7G270400, Seita.7G276400, Seita.7G287900, Seita.7G290000, Seita.7G299500, Seita.7G328900, Seita.7G330300, Seita.8G019300, Seita.8G019400, Seita.8G036100, Seita.8G043200, Seita.8G060600, Seita.8G070400, Seita.8G081600, Seita.8G093700, Seita.8G101200, Seita.8G131700, Seita.8G142100, Seita.8G146900,
Seita.8G168400, Seita.8G183100, Seita.8G193800, Seita.8G198600, Seita.8G224400, Seita.8G251500, Seita.9G005900, Seita.9G008700, Seita.9G011600, Seita.9G039700, Seita.9G040400, Seita.9G046600, Seita.9G052600, Seita.9G056500, Seita.9G088700, Seita.9G098500, Seita.9G114100, Seita.9G149100, Seita.9G149300, Seita.9G156000, Seita.9G165200, Seita.9G173700, Seita.9G175100, Seita.9G192900, Seita.9G213200,
Seita.9G224400, Seita.9G229400, Seita.9G240800, Seita.9G263400, Seita.9G299900, Seita.9G312600, Seita.9G314300, Seita.9G325700, Seita.9G355900, Seita.9G376000, Seita.9G409100, Seita.9G422400, Seita.9G424700, Seita.9G433000, Seita.9G439400, Seita.9G454900, Seita.9G462300, Seita.9G467800, Seita.9G471300, Seita.9G472000, Seita.9G475900, Seita.9G489700, Seita.9G512200, Seita.9G519700, Seita.9G521200,
Seita.9G537500, Seita.9G543000, Seita.9G543800, Seita.9G553200, Seita.9G554200, Seita.9G555100, Seita.9G563700, Seita.J001200, Seita.J008900, Seita.J009000

Targets with a motif in a conserved element (1347):
Seita.1G000200 Seita.1G005700 Seita.1G009500 Seita.1G009900 Seita.1G016000 Seita.1G017200 Seita.1G021500 Seita.1G024800 Seita.1G027000 Seita.1G027500 Seita.1G031700 Seita.1G032900 Seita.1G034200 Seita.1G045800 Seita.1G048800 Seita.1G051900 Seita.1G052300 Seita.1G052400 Seita.1G054100 Seita.1G055200 Seita.1G055300 Seita.1G057500 Seita.1G066000 Seita.1G067900 Seita.1G068000
Seita.1G068300 Seita.1G070300 Seita.1G071600 Seita.1G072200 Seita.1G081200 Seita.1G081300 Seita.1G085600 Seita.1G086600 Seita.1G092300 Seita.1G092400 Seita.1G092500 Seita.1G097700 Seita.1G097900 Seita.1G099900 Seita.1G102100 Seita.1G117200 Seita.1G120700 Seita.1G125600 Seita.1G127300 Seita.1G132000 Seita.1G135500 Seita.1G137000 Seita.1G144400 Seita.1G153000 Seita.1G159800
Seita.1G162000 Seita.1G164200 Seita.1G164600 Seita.1G171300 Seita.1G178600 Seita.1G179200 Seita.1G184400 Seita.1G189500 Seita.1G193400 Seita.1G195100 Seita.1G195200 Seita.1G199200 Seita.1G199300 Seita.1G199600 Seita.1G203200 Seita.1G210800 Seita.1G213100 Seita.1G216400 Seita.1G216500 Seita.1G217800 Seita.1G228900 Seita.1G237000 Seita.1G238900 Seita.1G247100 Seita.1G248300
Seita.1G249300 Seita.1G249400 Seita.1G253900 Seita.1G259000 Seita.1G259400 Seita.1G262900 Seita.1G265700 Seita.1G265800 Seita.1G269800 Seita.1G272700 Seita.1G273000 Seita.1G285200 Seita.1G288200 Seita.1G288300 Seita.1G293400 Seita.1G294800 Seita.1G295300 Seita.1G295800 Seita.1G298100 Seita.1G298500 Seita.1G301700 Seita.1G303200 Seita.1G310200 Seita.1G312500 Seita.1G314300
Seita.1G316700 Seita.1G316900 Seita.1G319500 Seita.1G319800 Seita.1G320000 Seita.1G320100 Seita.1G324600 Seita.1G325200 Seita.1G326200 Seita.1G329200 Seita.1G329300 Seita.1G337300 Seita.1G349600 Seita.1G351800 Seita.1G354700 Seita.1G357300 Seita.1G357400 Seita.1G358000 Seita.1G359900 Seita.1G363400 Seita.1G364100 Seita.1G369000 Seita.1G370000 Seita.1G372400 Seita.1G374000
Seita.1G377300 Seita.1G378600 Seita.1G378900 Seita.1G379100 Seita.2G018700 Seita.2G024300 Seita.2G025300 Seita.2G026200 Seita.2G026700 Seita.2G027500 Seita.2G039300 Seita.2G043000 Seita.2G043300 Seita.2G046200 Seita.2G047700 Seita.2G049600 Seita.2G056000 Seita.2G057300 Seita.2G061100 Seita.2G062000 Seita.2G071300 Seita.2G072100 Seita.2G076500 Seita.2G076600 Seita.2G078900
Seita.2G079600 Seita.2G085700 Seita.2G088500 Seita.2G099400 Seita.2G104200 Seita.2G117200 Seita.2G127900 Seita.2G130200 Seita.2G131600 Seita.2G134600 Seita.2G140600 Seita.2G146700 Seita.2G149300 Seita.2G156000 Seita.2G158000 Seita.2G159000 Seita.2G162700 Seita.2G165700 Seita.2G168300 Seita.2G169200 Seita.2G169600 Seita.2G170000 Seita.2G173800 Seita.2G177600 Seita.2G178900
Seita.2G182900 Seita.2G184600 Seita.2G188800 Seita.2G189400 Seita.2G193700 Seita.2G195300 Seita.2G196300 Seita.2G197100 Seita.2G207600 Seita.2G207700 Seita.2G208700 Seita.2G209600 Seita.2G211700 Seita.2G212300 Seita.2G213300 Seita.2G213500 Seita.2G223500 Seita.2G228700 Seita.2G229900 Seita.2G230100 Seita.2G230200 Seita.2G230400 Seita.2G236100 Seita.2G236600 Seita.2G238000
Seita.2G240900 Seita.2G241000 Seita.2G241300 Seita.2G242700 Seita.2G248500 Seita.2G249300 Seita.2G249400 Seita.2G249800 Seita.2G252400 Seita.2G253500 Seita.2G254800 Seita.2G257200 Seita.2G257300 Seita.2G261800 Seita.2G263500 Seita.2G268200 Seita.2G269500 Seita.2G274400 Seita.2G274500 Seita.2G278000 Seita.2G278200 Seita.2G279500 Seita.2G290600 Seita.2G290900 Seita.2G300900
Seita.2G303000 Seita.2G303100 Seita.2G303400 Seita.2G305200 Seita.2G306200 Seita.2G307600 Seita.2G307700 Seita.2G311200 Seita.2G311300 Seita.2G317400 Seita.2G318700 Seita.2G319000 Seita.2G319100 Seita.2G320000 Seita.2G325700 Seita.2G326100 Seita.2G328800 Seita.2G329300 Seita.2G330500 Seita.2G331300 Seita.2G331900 Seita.2G333900 Seita.2G335900 Seita.2G336600 Seita.2G338000
Seita.2G339000 Seita.2G346100 Seita.2G350000 Seita.2G351500 Seita.2G354100 Seita.2G354600 Seita.2G355300 Seita.2G355900 Seita.2G357500 Seita.2G357600 Seita.2G361500 Seita.2G364000 Seita.2G365800 Seita.2G366600 Seita.2G372500 Seita.2G372800 Seita.2G373000 Seita.2G374000 Seita.2G378000 Seita.2G378600 Seita.2G379100 Seita.2G381500 Seita.2G382300 Seita.2G382400 Seita.2G382600
Seita.2G387400 Seita.2G388400 Seita.2G394500 Seita.2G394700 Seita.2G395500 Seita.2G395600 Seita.2G395800 Seita.2G398100 Seita.2G398700 Seita.2G399200 Seita.2G400200 Seita.2G405700 Seita.2G409100 Seita.2G410200 Seita.2G412100 Seita.2G412300 Seita.2G413300 Seita.2G417100 Seita.2G417700 Seita.2G417900 Seita.2G418200 Seita.2G418600 Seita.2G419600 Seita.2G425300 Seita.2G425700
Seita.2G427800 Seita.2G435500 Seita.2G435700 Seita.2G436100 Seita.2G437000 Seita.2G437900 Seita.2G445000 Seita.3G006600 Seita.3G006700 Seita.3G011100 Seita.3G012400 Seita.3G015300 Seita.3G015500 Seita.3G021700 Seita.3G023900 Seita.3G024800 Seita.3G025200 Seita.3G026100 Seita.3G026200 Seita.3G027300 Seita.3G027800 Seita.3G028800 Seita.3G028900 Seita.3G029600 Seita.3G031700
Seita.3G040100 Seita.3G041700 Seita.3G042200 Seita.3G043000 Seita.3G044000 Seita.3G047100 Seita.3G047200 Seita.3G047600 Seita.3G049600 Seita.3G050100 Seita.3G051500 Seita.3G051800 Seita.3G052100 Seita.3G052200 Seita.3G055900 Seita.3G062500 Seita.3G064900 Seita.3G070300 Seita.3G070400 Seita.3G072500 Seita.3G074100 Seita.3G074800 Seita.3G075900 Seita.3G076200 Seita.3G076800
Seita.3G080400 Seita.3G081100 Seita.3G082500 Seita.3G088000 Seita.3G091100 Seita.3G093600 Seita.3G099200 Seita.3G100800 Seita.3G101500 Seita.3G102100 Seita.3G103100 Seita.3G105500 Seita.3G106500 Seita.3G112900 Seita.3G118700 Seita.3G119200 Seita.3G120300 Seita.3G123200 Seita.3G123700 Seita.3G128100 Seita.3G132100 Seita.3G134400 Seita.3G136100 Seita.3G137700 Seita.3G140700
Seita.3G141500 Seita.3G142400 Seita.3G142900 Seita.3G143200 Seita.3G143700 Seita.3G145500 Seita.3G146500 Seita.3G153600 Seita.3G154600 Seita.3G156700 Seita.3G157200 Seita.3G158800 Seita.3G159000 Seita.3G160500 Seita.3G160600 Seita.3G161500 Seita.3G163300 Seita.3G164300 Seita.3G165300 Seita.3G168700 Seita.3G170000 Seita.3G174500 Seita.3G176500 Seita.3G177500 Seita.3G177600
Seita.3G178200 Seita.3G181800 Seita.3G182800 Seita.3G183900 Seita.3G184400 Seita.3G188300 Seita.3G188400 Seita.3G189400 Seita.3G189500 Seita.3G191700 Seita.3G192500 Seita.3G193100 Seita.3G194300 Seita.3G194900 Seita.3G195400 Seita.3G206600 Seita.3G207200 Seita.3G210000 Seita.3G210800 Seita.3G211900 Seita.3G212700 Seita.3G214200 Seita.3G214300 Seita.3G217200 Seita.3G224700
Seita.3G236500 Seita.3G237400 Seita.3G242400 Seita.3G246000 Seita.3G246100 Seita.3G246300 Seita.3G246700 Seita.3G247300 Seita.3G248600 Seita.3G251400 Seita.3G252300 Seita.3G254300 Seita.3G254800 Seita.3G257700 Seita.3G263700 Seita.3G263800 Seita.3G264600 Seita.3G266200 Seita.3G286600 Seita.3G293600 Seita.3G295200 Seita.3G307200 Seita.3G324800 Seita.3G324900 Seita.3G327700
Seita.3G327800 Seita.3G328400 Seita.3G330100 Seita.3G332800 Seita.3G334300 Seita.3G339100 Seita.3G340400 Seita.3G343000 Seita.3G343200 Seita.3G345800 Seita.3G349700 Seita.3G349800 Seita.3G350600 Seita.3G355200 Seita.3G355300 Seita.3G362500 Seita.3G364200 Seita.3G373000 Seita.3G373100 Seita.3G375600 Seita.3G381600 Seita.3G386400 Seita.3G386500 Seita.3G388300 Seita.3G389000
Seita.3G394000 Seita.3G395100 Seita.3G397100 Seita.3G401500 Seita.4G004600 Seita.4G010900 Seita.4G011700 Seita.4G012400 Seita.4G017100 Seita.4G018700 Seita.4G018800 Seita.4G019100 Seita.4G019200 Seita.4G020500 Seita.4G021600 Seita.4G021700 Seita.4G021900 Seita.4G023100 Seita.4G023200 Seita.4G026700 Seita.4G029900 Seita.4G030800 Seita.4G031100 Seita.4G031200 Seita.4G041000
Seita.4G041400 Seita.4G049600 Seita.4G051400 Seita.4G051900 Seita.4G053800 Seita.4G055300 Seita.4G057600 Seita.4G057800 Seita.4G057900 Seita.4G060900 Seita.4G064300 Seita.4G065300 Seita.4G070900 Seita.4G071000 Seita.4G072100 Seita.4G077000 Seita.4G083200 Seita.4G084600 Seita.4G086700 Seita.4G087200 Seita.4G090200 Seita.4G091000 Seita.4G098200 Seita.4G101300 Seita.4G103800
Seita.4G104800 Seita.4G105100 Seita.4G105800 Seita.4G106500 Seita.4G108200 Seita.4G108600 Seita.4G110300 Seita.4G116800 Seita.4G117200 Seita.4G121000 Seita.4G122300 Seita.4G122400 Seita.4G122600 Seita.4G122700 Seita.4G136900 Seita.4G138500 Seita.4G145300 Seita.4G147300 Seita.4G148000 Seita.4G159700 Seita.4G176800 Seita.4G177900 Seita.4G186200 Seita.4G187500 Seita.4G187800
Seita.4G189900 Seita.4G190700 Seita.4G191300 Seita.4G192600 Seita.4G194800 Seita.4G194900 Seita.4G195700 Seita.4G198700 Seita.4G199200 Seita.4G199400 Seita.4G200100 Seita.4G201000 Seita.4G201100 Seita.4G201900 Seita.4G202900 Seita.4G204400 Seita.4G205800 Seita.4G206600 Seita.4G207600 Seita.4G212900 Seita.4G215600 Seita.4G217600 Seita.4G220700 Seita.4G221300 Seita.4G221500
Seita.4G222300 Seita.4G224400 Seita.4G224500 Seita.4G225500 Seita.4G229600 Seita.4G238600 Seita.4G239100 Seita.4G239200 Seita.4G245600 Seita.4G247100 Seita.4G252600 Seita.4G252900 Seita.4G253200 Seita.4G255400 Seita.4G256300 Seita.4G259200 Seita.4G260200 Seita.4G260400 Seita.4G261100 Seita.4G261400 Seita.4G266400 Seita.4G266700 Seita.4G269100 Seita.4G276600 Seita.4G276800
Seita.4G277500 Seita.4G278800 Seita.4G282100 Seita.4G286400 Seita.4G287400 Seita.5G000300 Seita.5G004900 Seita.5G008400 Seita.5G015000 Seita.5G026000 Seita.5G029000 Seita.5G033200 Seita.5G034100 Seita.5G036900 Seita.5G037000 Seita.5G040100 Seita.5G046600 Seita.5G052000 Seita.5G053300 Seita.5G054700 Seita.5G055200 Seita.5G055500 Seita.5G055600 Seita.5G056500 Seita.5G057300
Seita.5G057800 Seita.5G058600 Seita.5G060600 Seita.5G062800 Seita.5G065000 Seita.5G065100 Seita.5G067500 Seita.5G069700 Seita.5G071800 Seita.5G073400 Seita.5G074800 Seita.5G075700 Seita.5G083200 Seita.5G084500 Seita.5G085100 Seita.5G087300 Seita.5G087800 Seita.5G089500 Seita.5G089600 Seita.5G091400 Seita.5G097000 Seita.5G097600 Seita.5G097700 Seita.5G098700 Seita.5G099900
Seita.5G103500 Seita.5G104300 Seita.5G109800 Seita.5G117900 Seita.5G118300 Seita.5G119400 Seita.5G119700 Seita.5G121300 Seita.5G122900 Seita.5G124900 Seita.5G126000 Seita.5G126800 Seita.5G127100 Seita.5G127200 Seita.5G127300 Seita.5G128100 Seita.5G128700 Seita.5G129500 Seita.5G135500 Seita.5G137400 Seita.5G137600 Seita.5G140700 Seita.5G141300 Seita.5G141600 Seita.5G145900
Seita.5G146300 Seita.5G149400 Seita.5G152300 Seita.5G157500 Seita.5G158100 Seita.5G165200 Seita.5G165500 Seita.5G166400 Seita.5G168000 Seita.5G170400 Seita.5G176700 Seita.5G178100 Seita.5G184100 Seita.5G189100 Seita.5G192100 Seita.5G195500 Seita.5G195700 Seita.5G197900 Seita.5G201500 Seita.5G204300 Seita.5G204400 Seita.5G205900 Seita.5G207000 Seita.5G209000 Seita.5G209400
Seita.5G214100 Seita.5G223700 Seita.5G224000 Seita.5G227300 Seita.5G229700 Seita.5G230300 Seita.5G230800 Seita.5G231600 Seita.5G236400 Seita.5G240300 Seita.5G243400 Seita.5G244000 Seita.5G247800 Seita.5G248500 Seita.5G256100 Seita.5G257000 Seita.5G258300 Seita.5G259500 Seita.5G260700 Seita.5G261000 Seita.5G261400 Seita.5G265900 Seita.5G267200 Seita.5G279300 Seita.5G281700
Seita.5G282000 Seita.5G284000 Seita.5G285500 Seita.5G289500 Seita.5G290300 Seita.5G292000 Seita.5G303500 Seita.5G309700 Seita.5G312200 Seita.5G313600 Seita.5G314900 Seita.5G317800 Seita.5G319200 Seita.5G320500 Seita.5G320600 Seita.5G321000 Seita.5G322500 Seita.5G323100 Seita.5G326500 Seita.5G326600 Seita.5G329400 Seita.5G333900 Seita.5G334600 Seita.5G335700 Seita.5G337000
Seita.5G337100 Seita.5G338600 Seita.5G340100 Seita.5G341800 Seita.5G342000 Seita.5G344100 Seita.5G348000 Seita.5G348100 Seita.5G350800 Seita.5G353800 Seita.5G354600 Seita.5G355300 Seita.5G355400 Seita.5G359400 Seita.5G360300 Seita.5G360900 Seita.5G361900 Seita.5G365000 Seita.5G369200 Seita.5G371200 Seita.5G372700 Seita.5G376400 Seita.5G376800 Seita.5G376900 Seita.5G377100
Seita.5G379400 Seita.5G381800 Seita.5G383100 Seita.5G383500 Seita.5G384800 Seita.5G385900 Seita.5G386000 Seita.5G387500 Seita.5G387600 Seita.5G388100 Seita.5G390300 Seita.5G390900 Seita.5G392800 Seita.5G395500 Seita.5G395600 Seita.5G398100 Seita.5G398300 Seita.5G400200 Seita.5G400600 Seita.5G401700 Seita.5G404200 Seita.5G404400 Seita.5G404700 Seita.5G406800 Seita.5G407700
Seita.5G412000 Seita.5G414500 Seita.5G416600 Seita.5G417100 Seita.5G419800 Seita.5G420900 Seita.5G423900 Seita.5G426100 Seita.5G432300 Seita.5G434000 Seita.5G435400 Seita.5G437300 Seita.5G437600 Seita.5G438500 Seita.5G453900 Seita.6G000900 Seita.6G001700 Seita.6G012900 Seita.6G013300 Seita.6G017800 Seita.6G024100 Seita.6G029000 Seita.6G030400 Seita.6G032700 Seita.6G037100
Seita.6G039900 Seita.6G047800 Seita.6G047900 Seita.6G048000 Seita.6G048100 Seita.6G050200 Seita.6G051500 Seita.6G053800 Seita.6G055000 Seita.6G057200 Seita.6G058000 Seita.6G059200 Seita.6G062700 Seita.6G062800 Seita.6G073800 Seita.6G074000 Seita.6G074500 Seita.6G075100 Seita.6G077800 Seita.6G082200 Seita.6G084200 Seita.6G084300 Seita.6G084600 Seita.6G084700 Seita.6G085100
Seita.6G085800 Seita.6G090600 Seita.6G091000 Seita.6G094800 Seita.6G095700 Seita.6G098800 Seita.6G100800 Seita.6G126100 Seita.6G131900 Seita.6G133500 Seita.6G141100 Seita.6G150900 Seita.6G156600 Seita.6G156700 Seita.6G158200 Seita.6G160500 Seita.6G161100 Seita.6G161900 Seita.6G164700 Seita.6G166200 Seita.6G166700 Seita.6G168500 Seita.6G168700 Seita.6G169000 Seita.6G169100
Seita.6G171200 Seita.6G174000 Seita.6G180600 Seita.6G181000 Seita.6G184800 Seita.6G185200 Seita.6G185300 Seita.6G185800 Seita.6G187300 Seita.6G192500 Seita.6G194600 Seita.6G195600 Seita.6G203700 Seita.6G204000 Seita.6G207400 Seita.6G210800 Seita.6G210900 Seita.6G212200 Seita.6G213300 Seita.6G213700 Seita.6G220600 Seita.6G221400 Seita.6G224800 Seita.6G225800 Seita.6G231500
Seita.6G231600 Seita.6G234900 Seita.6G235700 Seita.6G236100 Seita.6G237500 Seita.6G238400 Seita.6G241000 Seita.6G243300 Seita.6G244800 Seita.6G245500 Seita.6G247500 Seita.6G253900 Seita.7G001600 Seita.7G019400 Seita.7G026000 Seita.7G028400 Seita.7G040900 Seita.7G053300 Seita.7G057800 Seita.7G058100 Seita.7G067200 Seita.7G067300 Seita.7G070300 Seita.7G071400 Seita.7G072500
Seita.7G072600 Seita.7G079600 Seita.7G080600 Seita.7G085700 Seita.7G087100 Seita.7G094300 Seita.7G099000 Seita.7G103000 Seita.7G104500 Seita.7G104600 Seita.7G105000 Seita.7G106300 Seita.7G106400 Seita.7G108000 Seita.7G108700 Seita.7G109000 Seita.7G110700 Seita.7G110900 Seita.7G112500 Seita.7G113000 Seita.7G113200 Seita.7G117400 Seita.7G123800 Seita.7G123900 Seita.7G126300
Seita.7G127200 Seita.7G128200 Seita.7G132100 Seita.7G134700 Seita.7G144100 Seita.7G144400 Seita.7G144600 Seita.7G149200 Seita.7G149400 Seita.7G149900 Seita.7G150800 Seita.7G154400 Seita.7G154900 Seita.7G157000 Seita.7G157300 Seita.7G158700 Seita.7G161500 Seita.7G167000 Seita.7G167200 Seita.7G174100 Seita.7G175300 Seita.7G180300 Seita.7G180400 Seita.7G184300 Seita.7G184700
Seita.7G186700 Seita.7G187800 Seita.7G188500 Seita.7G195800 Seita.7G196300 Seita.7G198300 Seita.7G198800 Seita.7G199300 Seita.7G201000 Seita.7G202400 Seita.7G203300 Seita.7G205100 Seita.7G206200 Seita.7G207900 Seita.7G209000 Seita.7G209200 Seita.7G209500 Seita.7G209600 Seita.7G213100 Seita.7G213300 Seita.7G213400 Seita.7G217000 Seita.7G218100 Seita.7G218900 Seita.7G220700
Seita.7G221700 Seita.7G224800 Seita.7G225800 Seita.7G226000 Seita.7G226200 Seita.7G226600 Seita.7G228300 Seita.7G229200 Seita.7G229300 Seita.7G229400 Seita.7G229800 Seita.7G230900 Seita.7G231400 Seita.7G233300 Seita.7G233900 Seita.7G243400 Seita.7G244000 Seita.7G246700 Seita.7G246800 Seita.7G247600 Seita.7G252800 Seita.7G253300 Seita.7G258600 Seita.7G260100 Seita.7G260400
Seita.7G261600 Seita.7G261700 Seita.7G262400 Seita.7G262700 Seita.7G262900 Seita.7G265200 Seita.7G265700 Seita.7G268700 Seita.7G268800 Seita.7G268900 Seita.7G269000 Seita.7G269900 Seita.7G272600 Seita.7G283700 Seita.7G287800 Seita.7G296800 Seita.7G297500 Seita.7G297600 Seita.7G301600 Seita.7G309600 Seita.7G309700 Seita.7G315600 Seita.7G315900 Seita.7G316600 Seita.7G318800
Seita.7G319900 Seita.7G320300 Seita.7G324100 Seita.7G324200 Seita.7G324300 Seita.7G329700 Seita.7G332900 Seita.7G335500 Seita.8G000600 Seita.8G007600 Seita.8G016600 Seita.8G018300 Seita.8G020700 Seita.8G021300 Seita.8G027900 Seita.8G032100 Seita.8G034100 Seita.8G034600 Seita.8G040800 Seita.8G055000 Seita.8G062200 Seita.8G063400 Seita.8G066800 Seita.8G067700 Seita.8G071500
Seita.8G077100 Seita.8G079600 Seita.8G082700 Seita.8G082900 Seita.8G092200 Seita.8G095900 Seita.8G112700 Seita.8G117000 Seita.8G121000 Seita.8G124200 Seita.8G127700 Seita.8G134500 Seita.8G138900 Seita.8G144300 Seita.8G144600 Seita.8G160300 Seita.8G166000 Seita.8G167700 Seita.8G180500 Seita.8G194500 Seita.8G203800 Seita.8G220100 Seita.8G220800 Seita.8G222600 Seita.8G223000
Seita.8G227500 Seita.8G229600 Seita.8G246700 Seita.8G250000 Seita.9G001300 Seita.9G001400 Seita.9G005600 Seita.9G014900 Seita.9G015100 Seita.9G016600 Seita.9G019700 Seita.9G026300 Seita.9G028200 Seita.9G028700 Seita.9G028800 Seita.9G028900 Seita.9G031200 Seita.9G031700 Seita.9G033200 Seita.9G033400 Seita.9G034300 Seita.9G034600 Seita.9G035800 Seita.9G036600 Seita.9G036800
Seita.9G043700 Seita.9G047400 Seita.9G048400 Seita.9G052300 Seita.9G053900 Seita.9G055600 Seita.9G056200 Seita.9G056600 Seita.9G062500 Seita.9G064600 Seita.9G066300 Seita.9G071200 Seita.9G072300 Seita.9G075000 Seita.9G078300 Seita.9G079800 Seita.9G080000 Seita.9G081100 Seita.9G082700 Seita.9G083200 Seita.9G085000 Seita.9G086500 Seita.9G090100 Seita.9G090800 Seita.9G091200
Seita.9G091300 Seita.9G098100 Seita.9G099200 Seita.9G099500 Seita.9G100200 Seita.9G100900 Seita.9G101200 Seita.9G101600 Seita.9G102400 Seita.9G108000 Seita.9G108200 Seita.9G108400 Seita.9G110200 Seita.9G112000 Seita.9G112200 Seita.9G112800 Seita.9G114000 Seita.9G115100 Seita.9G115800 Seita.9G119400 Seita.9G119800 Seita.9G119900 Seita.9G121700 Seita.9G126300 Seita.9G133600
Seita.9G134000 Seita.9G137200 Seita.9G140200 Seita.9G141200 Seita.9G142500 Seita.9G145500 Seita.9G147000 Seita.9G147100 Seita.9G148600 Seita.9G153700 Seita.9G154300 Seita.9G154600 Seita.9G155300 Seita.9G155400 Seita.9G158800 Seita.9G162400 Seita.9G165600 Seita.9G165800 Seita.9G165900 Seita.9G172300 Seita.9G180800 Seita.9G196000 Seita.9G200000 Seita.9G200600 Seita.9G202400
Seita.9G208500 Seita.9G211600 Seita.9G212100 Seita.9G213100 Seita.9G214600 Seita.9G214900 Seita.9G215000 Seita.9G217100 Seita.9G219900 Seita.9G223800 Seita.9G226200 Seita.9G231900 Seita.9G233400 Seita.9G237100 Seita.9G237200 Seita.9G237800 Seita.9G239600 Seita.9G245400 Seita.9G246500 Seita.9G252900 Seita.9G257200 Seita.9G265800 Seita.9G265900 Seita.9G266100 Seita.9G276300
Seita.9G294700 Seita.9G295800 Seita.9G295900 Seita.9G301000 Seita.9G303100 Seita.9G310700 Seita.9G311600 Seita.9G312400 Seita.9G314400 Seita.9G315400 Seita.9G317900 Seita.9G318700 Seita.9G325900 Seita.9G333300 Seita.9G335700 Seita.9G336400 Seita.9G337800 Seita.9G341200 Seita.9G343400 Seita.9G349600 Seita.9G352900 Seita.9G356400 Seita.9G359600 Seita.9G368500 Seita.9G368600
Seita.9G380900 Seita.9G381000 Seita.9G389300 Seita.9G393700 Seita.9G394000 Seita.9G399500 Seita.9G402800 Seita.9G406100 Seita.9G407400 Seita.9G408600 Seita.9G413100 Seita.9G414500 Seita.9G414600 Seita.9G418900 Seita.9G423200 Seita.9G425200 Seita.9G427400 Seita.9G427800 Seita.9G431900 Seita.9G432400 Seita.9G432500 Seita.9G432800 Seita.9G433100 Seita.9G435300 Seita.9G435400
Seita.9G436100 Seita.9G436700 Seita.9G440400 Seita.9G445900 Seita.9G448600 Seita.9G448700 Seita.9G450600 Seita.9G450700 Seita.9G452200 Seita.9G453400 Seita.9G453600 Seita.9G453700 Seita.9G453900 Seita.9G456100 Seita.9G459800 Seita.9G460000 Seita.9G461200 Seita.9G465800 Seita.9G466700 Seita.9G474800 Seita.9G475500 Seita.9G480700 Seita.9G488100 Seita.9G488800 Seita.9G489900
Seita.9G492400 Seita.9G494200 Seita.9G494600 Seita.9G501200 Seita.9G503800 Seita.9G505300 Seita.9G509600 Seita.9G514000 Seita.9G515400 Seita.9G517800 Seita.9G521100 Seita.9G523500 Seita.9G523900 Seita.9G527100 Seita.9G530800 Seita.9G531800 Seita.9G532800 Seita.9G533300 Seita.9G534100 Seita.9G534200 Seita.9G538600 Seita.9G539500 Seita.9G540100 Seita.9G540300 Seita.9G541800
Seita.9G542000 Seita.9G543400 Seita.9G543900 Seita.9G552100 Seita.9G554100 Seita.9G554300 Seita.9G557600 Seita.9G558900 Seita.9G559100 Seita.9G560600 Seita.9G568100 Seita.9G568600 Seita.9G572300 Seita.9G572400 Seita.9G573000 Seita.9G574600 Seita.9G578800 Seita.J005200 Seita.J006200 Seita.J007300 Seita.J008100 Seita.J010400

Regulon: Seita.9G109500 targets
